Siroheme biosynthesis in Methanobacterium formicicum DSM 3637

Class: Porphyrin-containing compound metabolism. Proteins placed by automatic annotation (unreviewed entries).

Sub-pathway: sirohydrochlorin from precorrin-2
Step 1 of 1: precorrin-2 dehydrogenase (EC 1.3.1.76). Genes: A994_04165 (K2RCR5)
  precorrin-2 + NAD(+) = sirohydrochlorin + NADH + 2 H(+) [RHEA:15613]
